# Pentose phosphate pathway - Xanthomonas fragariae
KEGG pathway xfr00030
Organism: Xanthomonas fragariae (Prokaryotes > Bacteria > other Gammaproteobacteria > Xanthomonas)
Genes are placed on KEGG's reference pathway by orthology. The organism may not use every step.
Class: Metabolism > Carbohydrate metabolism

Pentose phosphate pathway (Pentose phosphate cycle) (module M00004, complete in this genome)
Step 1: beta-D-Glucose 6-phosphate => D-Glucono-1,5-lactone 6-phosphate. beta-D-Glucose 6-phosphate + NADP+ <=> D-Glucono-1,5-lactone 6-phosphate + NADPH + H+ (R02736, EC 1.1.1.363, 1.1.1.49). Catalysed by glucose-6-phosphate 1-dehydrogenase: BER92_01775, BER92_11585. Alternatively: beta-D-Glucose 6-phosphate + NAD+ <=> D-Glucono-1,5-lactone 6-phosphate + NADH + H+ (R10907, EC 1.1.1.363). Catalysed by glucose-6-phosphate 1-dehydrogenase: BER92_01775, BER92_11585.
Step 2: D-Glucono-1,5-lactone 6-phosphate => 6-Phospho-D-gluconate. D-Glucono-1,5-lactone 6-phosphate + H2O <=> 6-Phospho-D-gluconate (R02035, EC 3.1.1.31). Catalysed by 6-phosphogluconolactonase: BER92_11595.
Step 3: 6-Phospho-D-gluconate => D-Ribulose 5-phosphate. 6-Phospho-D-gluconate + NADP+ <=> D-Ribulose 5-phosphate + CO2 + NADPH + H+ (R01528, EC 1.1.1.44). Catalysed by 6-phosphogluconate dehydrogenase: BER92_02870. Alternatively: 6-Phospho-D-gluconate + NAD+ <=> D-Ribulose 5-phosphate + CO2 + NADH + H+ (R10221, EC 1.1.1.343). Catalysed by 6-phosphogluconate dehydrogenase: BER92_02870.
Step 4: D-Ribulose 5-phosphate <=> D-Xylulose 5-phosphate (R01529, EC 5.1.3.1). Catalysed by ribulose-phosphate 3-epimerase: BER92_18055.
Step 5: From the product of step 3: D-Ribulose 5-phosphate <=> D-Ribose 5-phosphate. D-Ribose 5-phosphate <=> D-Ribulose 5-phosphate (R01056, EC 5.3.1.6). Catalysed by ribose 5-phosphate isomerase A: BER92_03505.
Step 6: D-Ribose 5-phosphate + D-Xylulose 5-phosphate <=> Sedoheptulose 7-phosphate + D-Glyceraldehyde 3-phosphate. Sedoheptulose 7-phosphate + D-Glyceraldehyde 3-phosphate <=> D-Ribose 5-phosphate + D-Xylulose 5-phosphate (R01641, EC 2.2.1.1). Catalysed by transketolase: BER92_16960.
Step 7: Sedoheptulose 7-phosphate + D-Glyceraldehyde 3-phosphate <=> D-Erythrose 4-phosphate + D-Fructose 6-phosphate (R08575, EC 2.2.1.2). Catalysed by transaldolase: BER92_04865.
Step 8: D-Erythrose 4-phosphate + D-Xylulose 5-phosphate <=> D-Fructose 6-phosphate + D-Glyceraldehyde 3-phosphate. D-Fructose 6-phosphate + D-Glyceraldehyde 3-phosphate <=> D-Erythrose 4-phosphate + D-Xylulose 5-phosphate (R01067, EC 2.2.1.1). Catalysed by transketolase: BER92_16960.
Step 9: D-Fructose 6-phosphate <=> alpha-D-Glucose 6-phosphate. alpha-D-Glucose 6-phosphate <=> D-Fructose 6-phosphate (R13199, EC 5.3.1.9). Catalysed by glucose-6-phosphate isomerase: BER92_10820.
Step 10: alpha-D-Glucose 6-phosphate <=> beta-D-Glucose 6-phosphate (R02739, EC 5.3.1.9). Catalysed by glucose-6-phosphate isomerase: BER92_10820.

Entner-Doudoroff pathway, glucose-6P => glyceraldehyde-3P + pyruvate (module M00008, complete in this genome)
Step 1: beta-D-Glucose 6-phosphate => D-Glucono-1,5-lactone 6-phosphate. Reaction R02736 (BER92_01775, BER92_11585), as in step 1 of module M00004.
Step 2: D-Glucono-1,5-lactone 6-phosphate => 6-Phospho-D-gluconate. Reaction R02035 (BER92_11595), as in step 2 of module M00004.
Step 3: 6-Phospho-D-gluconate => 2-Dehydro-3-deoxy-6-phospho-D-gluconate. 6-Phospho-D-gluconate <=> 2-Dehydro-3-deoxy-6-phospho-D-gluconate + H2O (R02036, EC 4.2.1.12). Catalysed by phosphogluconate dehydratase: BER92_11600.
Step 4: 2-Dehydro-3-deoxy-6-phospho-D-gluconate <=> D-Glyceraldehyde 3-phosphate + Pyruvate (R05605, EC 4.1.2.14). Catalysed by 2-dehydro-3-deoxyphosphogluconate aldolase / (4S)-4-hydroxy-2-oxoglutarate aldolase: BER92_11605.

Further reactions
  D-Fructose 6-phosphate => D-Fructose 1,6-bisphosphate. ATP + D-Fructose 6-phosphate <=> ADP + D-Fructose 1,6-bisphosphate (R00756, EC 2.7.1.11). Catalysed by ATP-dependent phosphofructokinase / diphosphate-dependent phosphofructokinase: BER92_03420.
  D-Fructose 1,6-bisphosphate <=> D-Glyceraldehyde 3-phosphate. D-Fructose 1,6-bisphosphate <=> Glycerone phosphate + D-Glyceraldehyde 3-phosphate (R01068, EC 4.1.2.13). Catalysed by fructose-bisphosphate aldolase, class I: BER92_16780.
  D-Ribose 5-phosphate <=> 5-Phospho-alpha-D-ribose 1-diphosphate. ATP + D-Ribose 5-phosphate <=> AMP + 5-Phospho-alpha-D-ribose 1-diphosphate (R01049, EC 2.7.6.1). Catalysed by ribose-phosphate pyrophosphokinase: BER92_05055.
  D-Fructose 6-phosphate <=> D-Fructose 1,6-bisphosphate. Diphosphate + D-Fructose 6-phosphate <=> Orthophosphate + D-Fructose 1,6-bisphosphate (R00764, EC 2.7.1.90). Catalysed by ATP-dependent phosphofructokinase / diphosphate-dependent phosphofructokinase: BER92_03420.
  D-Fructose 1,6-bisphosphate => D-Fructose 6-phosphate. D-Fructose 1,6-bisphosphate + H2O <=> D-Fructose 6-phosphate + Orthophosphate (R00762, EC 3.1.3.11). Catalysed by fructose-1,6-bisphosphatase I: BER92_01980.
  alpha-D-Glucose 6-phosphate <=> beta-D-Fructose 6-phosphate (R02740, EC 5.3.1.9). Catalysed by glucose-6-phosphate isomerase: BER92_10820.
  D-Gluconic acid => 6-Phospho-D-gluconate. ATP + D-Gluconic acid <=> ADP + 6-Phospho-D-gluconate (R01737, EC 2.7.1.12). Catalysed by gluconokinase: BER92_01080.
  D-Gluconic acid <=> 2-Keto-D-gluconic acid. D-Gluconic acid + NADP+ <=> 2-Keto-D-gluconic acid + NADPH + H+ (R01739, EC 1.1.1.215). Catalysed by glyoxylate/hydroxypyruvate/2-ketogluconate reductase: BER92_08585.
  D-Glucono-1,5-lactone => D-Gluconic acid. D-Glucono-1,5-lactone + H2O <=> D-Gluconic acid (R01519, EC 3.1.1.17). Catalysed by gluconolactonase: BER92_04810, BER92_17465.
  D-Ribose <=> D-Ribose 5-phosphate. ATP + D-Ribose <=> ADP + D-Ribose 5-phosphate (R01051, EC 2.7.1.15). Catalysed by ribokinase: BER92_04690.
  alpha-D-Ribose 1-phosphate <=> D-Ribose 5-phosphate (R01057, EC 5.4.2.2). Catalysed by phosphomannomutase / phosphoglucomutase: BER92_15585, BER92_18405.
  Deoxyribose <=> 2-Deoxy-D-ribose 5-phosphate. 2-Deoxy-D-ribose 5-phosphate + ADP <=> Deoxyribose + ATP (R02750, EC 2.7.1.15). Catalysed by ribokinase: BER92_04690.

Modules complete in this genome
  Pentose phosphate pathway (Pentose phosphate cycle) (M00004)
  PRPP biosynthesis, ribose-5P => PRPP (M00005)
  Pentose phosphate pathway, oxidative phase, glucose-6P => ribulose-5P (M00006)
  Pentose phosphate pathway, non-oxidative phase, fructose-6P => ribose-5P (M00007)
  Entner-Doudoroff pathway, glucose-6P => glyceraldehyde-3P + pyruvate (M00008)
